Pathway: O-Antigen repeat unit biosynthesis - Caldisericum exile
KEGG pathway cex00542
Organism: Caldisericum exile (Prokaryotes > Bacteria > Caldisericota > Caldisericum)
The steps and any description are KEGG's general ones. This genome's genes are matched to them by orthology.
Class: Metabolism > Glycan biosynthesis and metabolism

O-antigen is a repetitive glycan polymer synthesized as the most variable part in the lipopolysaccharide (LPS) biosynthesis (map00541). Structural diversity of O-antigen repeat units results from genetic diversity as summarized here for completely sequenced Escherichia coli genomes, many of which are for pathogenic strains.

Genes
CSE_07510: undecaprenyl-phosphate N-acetylglucosaminyl 1-phosphate transferase [K02851; EC 2.7.8.33, 2.7.8.35]
